Ligand: wnt10b
Organism: Xenopus tropicalis

Receptors in cell-cell communication lists:
- fzd4: listed by ConnectomeDB2025; inferred from the human pair; PMID 27458145
- fzd5: listed by ConnectomeDB2025; inferred from the human pair; PMID 11092808
- fzd6: listed by ConnectomeDB2025; inferred from the human pair; PMID 24873871, 30594556, 33497493
- fzd7 (Frizzled-7): listed by ConnectomeDB2025; inferred from the human pair; PMID 29979633
- lrp5: listed by ConnectomeDB2025; inferred from the human pair; PMID 25802278
- lrp6: listed by ConnectomeDB2025; inferred from the human pair; PMID 20713706, 30594556